Wybutosine-tRNA(Phe) biosynthesis in Marmota monax

Class: tRNA modification. Proteins placed by automatic annotation (unreviewed entries).

Member: tRNA(Phe) 7-[(3-amino-3-carboxypropyl)-4-demethylwyosine(37)-N(4)]-methyltransferase (EC 2.1.1.282). Genes: MONAX_5E026965 (A0A5E4CUP3)
  4-demethyl-7-[(3S)-3-amino-3-carboxypropyl]wyosine(37) in tRNA(Phe) + S-adenosyl-L-methionine = 7-[(3S)-3-amino-3-carboxypropyl]wyosine(37) in tRNA(Phe) + S-adenosyl-L-homocysteine + H(+) [RHEA:36635]
Member: tRNA(Phe) {7-[3-amino-3-(methoxycarbonyl)propyl]wyosine(37)-N}-methoxycarbonyltransferase (EC 2.3.1.231); tRNA(Phe) [7-(3-amino-3-carboxypropyl)wyosine(37)-O]-methyltransferase (EC 2.1.1.290). Genes: MONAX_5E040402 (A0A5E4BLR0)
  7-[(3S)-(3-amino-3-methoxycarbonyl)propyl]wyosine(37) in tRNA(Phe) + S-adenosyl-L-methionine + CO2 = wybutosine(37) in tRNA(Phe) + S-adenosyl-L-homocysteine + 2 H(+) [RHEA:37119]
  7-[(3S)-3-amino-3-carboxypropyl]wyosine(37) in tRNA(Phe) + S-adenosyl-L-methionine = 7-[(3S)-(3-amino-3-methoxycarbonyl)propyl]wyosine(37) in tRNA(Phe) + S-adenosyl-L-homocysteine [RHEA:36903]
